Purine and Pyrimidine Biosynthesis in Flavobacterium akiainvivens IK 1
Subsystem of EMBL GEMs Flavobacterium akiainvivens IK 1, a genome-scale metabolic model of Flavobacterium akiainvivens IK 1. It holds 24 reactions and 22 genes.
The model file names no subsystems; reactions are grouped by the subsystem or pathway that their identifiers have in BiGG, VMH, KEGG or MetaCyc, so a group may be only a fragment of its pathway.

- L-Aspartate + GTP + IMP => N6-(1,2-Dicarboxyethyl)-AMP + GDP + 2 H+ + Phosphate in the cytosol. Adenylosuccinate synthase (EC 6.3.4.4), encoded by WP_054407787.1.
- N6-(1,2-Dicarboxyethyl)-AMP <=> AMP + Fumarate in the cytosol. Adenylsuccinate lyase (EC 4.3.2.2), encoded by WP_054405911.1.
- (S)-2-[5-Amino-1-(5-phospho-D-ribosyl)imidazole-4-carboxamido]succinate <=> 5-Amino-1-(5-Phospho-D-ribosyl)imidazole-4-carboxamide + Fumarate in the cytosol. Adenylosuccinate lyase (EC 4.3.2.2), encoded by WP_054405911.1.
- 10-Formyltetrahydrofolate + 5-Amino-1-(5-Phospho-D-ribosyl)imidazole-4-carboxamide <=> 5-Formamido-1-(5-phospho-D-ribosyl)imidazole-4-carboxamide + 5,6,7,8-Tetrahydrofolate in the cytosol. Phosphoribosylaminoimidazolecarboxamide formyltransferase (EC 2.1.2.3), encoded by WP_054409438.1.
- H2O + IMP <=> 5-Formamido-1-(5-phospho-D-ribosyl)imidazole-4-carboxamide in the cytosol. IMP cyclohydrolase (EC 3.5.4.10), encoded by WP_054409438.1.
- 10-Formyltetrahydrofolate + N1-(5-Phospho-D-ribosyl)glycinamide <=> N2-Formyl-N1-(5-phospho-D-ribosyl)glycinamide + H+ + 5,6,7,8-Tetrahydrofolate in the cytosol. Phosphoribosylglycinamide formyltransferase (EC 2.1.2.2), encoded by WP_054408177.1 or WP_054408417.1.
- ATP + N2-Formyl-N1-(5-phospho-D-ribosyl)glycinamide + L-Glutamine + H2O => ADP + 2-(Formamido)-N1-(5-phospho-D-ribosyl)acetamidine + L-Glutamate + H+ + Phosphate in the cytosol. Phosphoribosylformylglycinamidine synthase (EC 6.3.5.3), encoded by WP_054407523.1.
- ATP + 2-(Formamido)-N1-(5-phospho-D-ribosyl)acetamidine => ADP + 5-amino-1-(5-phospho-D-ribosyl)imidazole + 2 H+ + Phosphate in the cytosol. Phosphoribosylaminoimidazole synthase (EC 6.3.3.1), encoded by WP_054405726.1.
- L-Aspartate + Carbamoyl phosphate => N-Carbamoyl-L-aspartate + H+ + Phosphate in the cytosol. Aspartate carbamoyltransferase (EC 2.1.3.2), encoded by WP_054405990.1.
- (S)-Dihydroorotate + H2O <=> N-Carbamoyl-L-aspartate + H+ in the cytosol. Dihydroorotase (EC 3.5.2.3), encoded by WP_054406237.1 or WP_054408260.1.
- ATP + L-Glutamine + H2O + UTP => ADP + CTP + L-Glutamate + 2 H+ + Phosphate in the cytosol. CTP synthase (glutamine) (EC 6.3.4.2), encoded by WP_054409657.1.
- (S)-Dihydroorotate + Ubiquinone-8 => Orotate + Ubiquinol-8 in the cytosol. Dihydoorotic acid dehydrogenase (quinone8), encoded by WP_054407436.1.
- Orotidine 5'-phosphate + Diphosphate <=> Orotate + 5-Phospho-alpha-D-ribose 1-diphosphate in the cytosol. Orotate phosphoribosyltransferase (EC 2.4.2.10), encoded by WP_054405755.1.
- L-Glutamine + H2O + 5-Phospho-alpha-D-ribose 1-diphosphate => L-Glutamate + Diphosphate + 5-Phospho-beta-D-ribosylamine in the cytosol. Glutamine phosphoribosyldiphosphate amidotransferase (EC 2.4.2.14), encoded by WP_054408406.1.
- ATP + Glycine + 5-Phospho-beta-D-ribosylamine <=> ADP + N1-(5-Phospho-D-ribosyl)glycinamide + H+ + Phosphate in the cytosol. Phosphoribosylglycinamide synthase (EC 6.3.4.13), encoded by WP_054408730.1.
- ATP + Formate + N1-(5-Phospho-D-ribosyl)glycinamide => ADP + N2-Formyl-N1-(5-phospho-D-ribosyl)glycinamide + H+ + Phosphate in the cytosol. GAR transformylase-T (EC 2.1.2.-), encoded by WP_054408177.1.
- (S)-Dihydroorotate + Menaquinone 8 => Menaquinol 8 + Orotate in the cytosol. Dihydroorotic acid (menaquinone-8), encoded by WP_054407436.1.
- (S)-Dihydroorotate + O2 => Hydrogen peroxide + Orotate in the cytosol. Dihydoorotic acid dehydrogenase  irreversible (EC 1.3.99.11), encoded by WP_054407436.1.
- H2O + IMP + NAD+ => H+ + NADH + Xanthosine 5'-phosphate in the cytosol. IMP dehydrogenase (EC 1.1.1.205), encoded by WP_054406299.1 or WP_054410207.1.
- ATP + Ammonium + Xanthosine 5'-phosphate => AMP + GMP + 2 H+ + Diphosphate in the cytosol. GMP synthase (EC 6.3.5.2), encoded by WP_054405876.1.
- DATP + GMP <=> DADP + GDP in the cytosol. Guanylate kinase  GMPdATP (EC 2.7.4.8), encoded by WP_054408510.1.
- ATP + L-Glutamine + H2O + Xanthosine 5'-phosphate => AMP + L-Glutamate + GMP + 2 H+ + Diphosphate in the cytosol. GMP synthase (EC 6.3.5.2), encoded by WP_054405876.1 or WP_054407191.1.
- H+ + Orotidine 5'-phosphate => CO2 + UMP in the cytosol. Orotidine-5'-phosphate decarboxylase (EC 4.1.1.23), encoded by WP_054407233.1.
- 5-amino-1-(5-phospho-D-ribosyl)imidazole-4-carboxylate + L-Aspartate + ATP => (S)-2-[5-Amino-1-(5-phospho-D-ribosyl)imidazole-4-carboxamido]succinate + ADP + H+ + Phosphate in the cytosol. Phosphoribosylaminoimidazolesuccinocarboxamide synthase (EC 6.3.2.6), encoded by WP_054406006.1.